A KEGG organism pathway
Organism: Limnospira platensis (Prokaryotes > Bacteria > Cyanobacteriota > Limnospira)
Projected from a reference pathway through KEGG orthologs, so not all of it need apply to this organism.

Genes
* NIES39_M02790: putative alpha-mannosidase [K01191; EC 3.2.1.24]
* NIES39_J00300: hypothetical protein [K17108; EC 3.2.1.45]

This pathway is Other glycan degradation - Limnospira platensis.
KEGG pathway arp00511
Class: Metabolism > Glycan biosynthesis and metabolism
